Organism: Ceratophyllum demersum
Source: MapMan bin assignment (PLAZA 5.0)

Genes assigned to this bin (2):
- CDE12G0305
- CDE01G0498

MapMan bin: Redox homeostasis > enzymatic reactive oxygen scavenging > superoxide dismutase activities > copper/zinc superoxide dismutase (CSD)
Identifier: 10.2.1.3
Parent bin: Redox homeostasis > enzymatic reactive oxygen scavenging > superoxide dismutase activities
